Organism: Rattus norvegicus (translated from human by orthology)

Regulation collected from pathway and interaction resources:
1. A0A0G2JSI8 regulates transcription of [this gene product] [HOCOMOCO, HTRIdb, ReMap, DoRothEA confidence C; PMID 20610535]
2. Foxp3 regulates transcription of [this gene product] [HTRIdb; PMID 20554955]
3. Binding partners, no direction known: A0A3B0J1M6 [HuRI, IntAct; PMID 25416956, 32296183]; A0A8I6A4X6 [HuRI, IntAct; PMID 32296183, 32814053]; A6J094 [HPRD, IntAct, SPIKE; PMID 16189514, 21516116, 25416956, 16713569]; Actb [HPRD, SPIKE; PMID 11964161, 16189514]

Target: Ncald
Identifier: Q5PQN0
Protein name: Neurocalcin-delta